# Cell cycle organisation > cytokinesis > endoplasmic reticulum (ER) reorganisation

Organism: Physcomitrium patens
Source: MapMan bin assignment (PLAZA 5.0)

Cell cycle organisation > cytokinesis > endoplasmic reticulum (ER) reorganisation > ER-associated protein (Reticulon) (6):
- LOC112279908 (reticulon-like protein B5)
- LOC112280554 (reticulon-like protein B5)
- LOC112281827 (reticulon-like protein B10)
- LOC112289448 (reticulon-like protein B10)
- LOC112290153 (reticulon-like protein B5)
- LOC112290458 (reticulon-like protein B10)

Cell cycle organisation > cytokinesis > endoplasmic reticulum (ER) reorganisation > ER tubulae formation factor (RHD3/RL) (4):
- LOC112273871 (protein ROOT HAIR DEFECTIVE 3)
- LOC112274358 (protein ROOT HAIR DEFECTIVE 3)
- LOC112295498 (protein ROOT HAIR DEFECTIVE 3)
- Pp3c4_10970

Cell cycle organisation > cytokinesis > endoplasmic reticulum (ER) reorganisation > regulatory E3 ubiquitin protein ligase (LUNAPARK) (3):
LOC112291610, Pp3c2_6330, LOC112294956

Cell cycle organisation > cytokinesis > endoplasmic reticulum (ER) reorganisation > ER body formation factor (NAIP) (9):
- LOC112282370 (uncharacterized protein At4g15545)
- LOC112275193 (uncharacterized protein At4g15545)
- LOC112283769 (uncharacterized protein At4g15545)
- LOC112279148 (uncharacterized protein At4g15545)
- Pp3c14_14570
- Pp3c6_18730
- LOC112277147 (uncharacterized protein At4g15545)
- LOC112292978 (uncharacterized protein At4g15545)
- Pp3c25_2490

Identifier: 13.4.5
Parent bin: Cell cycle organisation > cytokinesis
Child terms with annotated genes: Cell cycle organisation > cytokinesis > endoplasmic reticulum (ER) reorganisation > ER-associated protein (Reticulon) (6); Cell cycle organisation > cytokinesis > endoplasmic reticulum (ER) reorganisation > ER tubulae formation factor (RHD3/RL) (4); Cell cycle organisation > cytokinesis > endoplasmic reticulum (ER) reorganisation > regulatory E3 ubiquitin protein ligase (LUNAPARK) (3); Cell cycle organisation > cytokinesis > endoplasmic reticulum (ER) reorganisation > ER body formation factor (NAIP) (9)
